Cell cycle organisation > DNA replication > maturation > ribonuclease H2 complex > subunit C
Elaeis guineensis, MapMan bin assignment (PLAZA 5.0)

Identifier: 13.2.4.1.3
Parent bin: Cell cycle organisation > DNA replication > maturation > ribonuclease H2 complex

Genes assigned to this bin (1):
- p5.00_sc00010_p0117
